Aminobenzoate degradation in Butyricimonas sp. Marseille-P4593 (metagenomic species pangenome msp_0117)
Subsystem of Gut microbiome atlas model msp_0117, a genome-scale metabolic model of Butyricimonas sp. Marseille-P4593 (metagenomic species pangenome msp_0117). It holds 4 reactions.
The model file names no subsystems; reactions are grouped by the subsystem or pathway that their identifiers have in BiGG, VMH, KEGG or MetaCyc, so a group may be only a fragment of its pathway.

1. anthranilyl-CoA,NADH:oxygen oxidoreductase (de-aromatizing) (rxn02808), EC 1.14.13.40
   2 NADH + O2 + 2 H+ + Anthranilyl-CoA -> H2O + 2 NAD + 2-Amino-5-oxo-cyclohex-1-enecarboxy-CoA  (cytosol)

2. anthranilyl-CoA,NADH:oxygen oxidoreductase (de-aromatizing) (rxn02809), EC 1.14.13.40
   2 NADPH + O2 + 2 H+ + Anthranilyl-CoA -> H2O + 2 NADP + 2-Amino-5-oxo-cyclohex-1-enecarboxy-CoA  (cytosol)

3. NADPH:p-benzoquinone oxidoreductase (rxn03558), EC 1.6.5.6, 1.6.5.2
   NADPH + H+ + Chinone -> NADP + Quinol  (cytosol)

4. 3-hydroxy-5-oxohexanoyl-CoA:acetate CoA-transferase (rxn07623), EC 2.8.3.8
   Acetyl-CoA + 3-Hydroxy-5-oxohexanoate <-> Acetate + 3-Hydroxy-5-oxohexanoyl-CoA  (cytosol)